Organism: Acidilobus saccharovorans 345-15. Proteins placed by automatic annotation (unreviewed entries).

Sub-pathway: dUMP from dCTP (dUTP route)
Step 1 of 2: dCTP deaminase (EC 3.5.4.13). Genes: dcd (ASAC_0394, D9Q0G3)
  dCTP + H2O + H(+) = dUTP + NH4(+) [RHEA:22680]

Pathway: dUMP biosynthesis (pyrimidine metabolism) in Acidilobus saccharovorans 345-15.
